Transport, extracellular in Desulfopila aestuarii DSM 18488
Subsystem of EMBL GEMs Desulfopila aestuarii DSM 18488, a genome-scale metabolic model of Desulfopila aestuarii DSM 18488. It holds 35 reactions and 24 genes.
The model file names no subsystems; reactions are grouped by the subsystem or pathway that their identifiers have in BiGG, VMH, KEGG or MetaCyc, so a group may be only a fragment of its pathway.

1. Acetaldehyde reversible transport (ACALDt)
   Acetaldehyde [extracellular space] <-> Acetaldehyde [cytosol]
   Genes: none (spontaneous)

2. L alanine reversible transport via proton symport (ALAt2r)
   L-Alanine [extracellular space] + H+ [extracellular space] <-> L-Alanine [cytosol] + H+ [cytosol]
   Genes: WP_073614676.1 or WP_073615129.1

3. Alanine-Sodium symporter (ALAt4)
   L-Alanine [extracellular space] + Sodium [extracellular space] -> L-Alanine [cytosol] + Sodium [cytosol]
   Genes: WP_073614676.1

4. L-asparate transport via proton symport (3 H) (ASPt2_3)
   L-Aspartate [extracellular space] + 3 H+ [extracellular space] -> L-Aspartate [cytosol] + 3 H+ [cytosol]
   Genes: WP_073614849.1

5. Choline transport via proton symport (CHLt2)
   Choline [extracellular space] + H+ [extracellular space] <-> Choline [cytosol] + H+ [cytosol]
   Genes: WP_073615493.1

6. CO2 transporter via diffusion (CO2t)
   CO2 [extracellular space] <-> CO2 [cytosol]
   Genes: none (spontaneous)

7. Deoxycytidine transport in via proton symport (DCYTt2)
   Deoxycytidine [extracellular space] + H+ [extracellular space] -> Deoxycytidine [cytosol] + H+ [cytosol]

8. D lactate transport via proton symport (D_LACt2)
   H+ [extracellular space] + D-Lactate [extracellular space] <-> H+ [cytosol] + D-Lactate [cytosol]
   Genes: WP_073611729.1 or WP_073614147.1

9. Deoxyribose transport via ABC system (DRIBabc)
   ATP [cytosol] + H2O [cytosol] + Deoxyribose [extracellular space] -> ADP [cytosol] + H+ [cytosol] + Phosphate [cytosol] + Deoxyribose [cytosol]

10. Fumarate transport via proton symport (3 H) (FUMt2_3)
   Fumarate [extracellular space] + 3 H+ [extracellular space] -> Fumarate [cytosol] + 3 H+ [cytosol]
   Genes: WP_073614849.1

11. Glycolate transport via proton symport, reversible (GLYCLTt2r)
   Glycolate [extracellular space] + H+ [extracellular space] <-> Glycolate [cytosol] + H+ [cytosol]
   Genes: WP_073611729.1

12. Glycine reversible transport via proton symport (GLYt2r)
   Glycine [extracellular space] + H+ [extracellular space] <-> Glycine [cytosol] + H+ [cytosol]
   Genes: WP_073614676.1

13. Glutathione transport (GTHRDt2)
   Reduced glutathione [extracellular space] -> Reduced glutathione [cytosol]

14. H2O transport via diffusion (H2Ot)
   H2O [extracellular space] <-> H2O [cytosol]
   Genes: WP_073615034.1 (can also be spontaneous)

15. H2St
   Hydrogen sulfide [extracellular space] <-> Hydrogen sulfide [cytosol]
   Genes: none (spontaneous)

16. Potassium reversible transport  via proton symport (Kt2r)
   H+ [extracellular space] + Potassium [extracellular space] -> H+ [cytosol] + Potassium [cytosol]
   Genes: WP_073611555.1 or WP_073613616.1 or WP_073614262.1 or WP_084554066.1

17. L lactate reversible transport via proton symport (L_LACt2r)
   H+ [extracellular space] + L-Lactate [extracellular space] <-> H+ [cytosol] + L-Lactate [cytosol]
   Genes: WP_073611729.1

18. Malate transport via proton symport (3 H) (MALt2_3)
   3 H+ [extracellular space] + L-Malate [extracellular space] -> 3 H+ [cytosol] + L-Malate [cytosol]
   Genes: WP_073614849.1

19. Sodium proton antiporter  HNA is 11 (NAt3_1)
   Sodium [cytosol] + H+ [extracellular space] -> H+ [cytosol] + Sodium [extracellular space]
   Genes: WP_073615804.1

20. Sodium proton antiporter (H:NA is 1.5) (NAt3_15)
   2 Sodium [cytosol] + 3 H+ [extracellular space] -> 3 H+ [cytosol] + 2 Sodium [extracellular space]
   Genes: WP_073613521.1

21. Ammonia reversible transport (NH4t)
   Ammonium [extracellular space] <-> Ammonium [cytosol]
   Genes: WP_073611776.1 or WP_073615438.1 or WP_084553695.1 (can also be spontaneous)

22. NO transport (diffusion) (NOt)
   Nitric oxide [extracellular space] <-> Nitric oxide [cytosol]

23. O2 transport  diffusion (O2t)
   O2 [extracellular space] <-> O2 [cytosol]
   Genes: none (spontaneous)

24. Phosphate reversible transport via symport (PIt2r)
   H+ [extracellular space] + Phosphate [extracellular space] <-> H+ [cytosol] + Phosphate [cytosol]
   Genes: WP_073613798.1 or WP_073613998.1

25. L proline reversible transport via proton symport (PROt2r)
   H+ [extracellular space] + L-Proline [extracellular space] <-> H+ [cytosol] + L-Proline [cytosol]
   Genes: WP_073612239.1

26. Putrescine/ornithine antiporter (PTRCORNt7)
   Ornithine [cytosol] + Putrescine [extracellular space] <-> Putrescine [cytosol] + Ornithine [extracellular space]
   Genes: WP_073613673.1

27. L-serine via sodium symport (SERt4)
   Sodium [extracellular space] + L-Serine [extracellular space] -> Sodium [cytosol] + L-Serine [cytosol]
   Genes: WP_073613292.1

28. SO4t4 2 (SO4t4_2)
   2 Sodium [extracellular space] + Sulfate [extracellular space] -> 2 Sodium [cytosol] + Sulfate [cytosol]
   Genes: WP_073615369.1

29. Spermidine transport out via proton antiport (SPMDt3)
   Spermidine [cytosol] + H+ [extracellular space] -> H+ [cytosol] + Spermidine [extracellular space]
   Genes: WP_073613081.1

30. Succintate transport via proton symport (3 H) (SUCCt2_3)
   3 H+ [extracellular space] + Succinate [extracellular space] -> 3 H+ [cytosol] + Succinate [cytosol]
   Genes: WP_073614849.1

31. Thymidine transport in via sodium symport (THMDt4)
   Sodium [extracellular space] + Thymidine [extracellular space] -> Sodium [cytosol] + Thymidine [cytosol]

32. Thiamine transport in via proton symport (THMt2)
   H+ [extracellular space] + Thiamin [extracellular space] -> H+ [cytosol] + Thiamin [cytosol]

33. L-threonine  via sodium symport (THRt4)
   Sodium [extracellular space] + L-Threonine [extracellular space] -> Sodium [cytosol] + L-Threonine [cytosol]
   Genes: WP_073613292.1

34. Uracil transport via facilated diffusion (URAt)
   Uracil [extracellular space] <-> Uracil [cytosol]
   Genes: WP_073614128.1

35. Urea transport via facilitate diffusion (UREAt)
   Urea [extracellular space] <-> Urea [cytosol]

Genes: WP_073614676.1, WP_073615129.1, WP_073614849.1, WP_073615493.1, WP_073611729.1, WP_073614147.1, WP_073615034.1, WP_073611555.1, WP_073613616.1, WP_073614262.1, WP_084554066.1, WP_073615804.1, WP_073613521.1, WP_073611776.1, WP_073615438.1, WP_084553695.1, WP_073613798.1, WP_073613998.1, WP_073612239.1, WP_073613673.1, WP_073613292.1, WP_073615369.1, WP_073613081.1, WP_073614128.1